Oxidative phosphorylation in Roseovarius atlanticus

Class: Energy metabolism. Proteins placed by automatic annotation (unreviewed entries).

Member: cytochrome-c oxidase (EC 7.1.1.9). Genes: XM53_18410 (A0A0T5NQH5), XM53_05165 (A0A0T5NYN6), XM53_03215 (A0A0T5P0Q1)
  4 Fe(II)-[cytochrome c] + O2 + 8 H(+)(in) = 4 Fe(III)-[cytochrome c] + 2 H2O + 4 H(+)(out) [RHEA:11436]
Other members. Genes: XM53_05180 (A0A0T5NYG0)
